MapMan bin: Cell cycle organisation > organelle division > plastid division > FtsZ ring placement > assembly regulator (PARC6)
Species: Miscanthus sinensis
Database: MapMan bin assignment (PLAZA 5.0)
Identifier: 13.6.1.2.6
Parent bin: Cell cycle organisation > organelle division > plastid division > FtsZ ring placement

Genes assigned to this bin (2):
- Misin11G251900
- Misin12G274000
